One subsystem of EMBL GEMs Frankia inefficax EuI1c, a genome-scale metabolic model of Frankia inefficax EuI1c: 78 reactions and 63 genes.
The model file names no subsystems; reactions are grouped by the subsystem or pathway that their identifiers have in BiGG, VMH, KEGG or MetaCyc, so a group may be only a fragment of its pathway.

reaction | equation | compartment | EC | gene rule | PMID
2 Phosphoglycolate transport inout via proton symport | H+ [extracellular space] + 2-Phosphoglycolate [extracellular space] ⇌ 2-Phosphoglycolate [cytosol] + H+ [cytosol] | several | - | - | -
5 Methylthio D ribose transport inout via proton symport | 5-Methylthio-D-ribose [extracellular space] + H+ [extracellular space] ⇌ 5-Methylthio-D-ribose [cytosol] + H+ [cytosol] | several | - | - | -
L arabinitol transport via passive diffusion | L Arabinitol [extracellular space] ⇌ L Arabinitol [cytosol] | several | - | - | -
N-Acetyl-D-glucosamine transport via PEP:Pyr PTS | Phosphoenolpyruvate [cytosol] + N-Acetyl-D-glucosamine [extracellular space] → N-Acetyl-D-glucosamine 6-phosphate [cytosol] + Pyruvate [cytosol] | several | - | - | -
ACYSBMNt | Acetyl-cystine-bimane [cytosol] ⇌ Acetyl-cystine-bimane [extracellular space] | several | - | - | -
Adenosine transport in via proton symport | Adenosine [extracellular space] + H+ [extracellular space] → Adenosine [cytosol] + H+ [cytosol] | several | - | WP_013427682.1 | -
Agmatine/putrescine antiporter (periplasm) | Putrescine [cytosol] + Agmatine [periplasm] ⇌ Agmatine [cytosol] + Putrescine [periplasm] | several | - | - | -
L-alanine transport via ABC system | ATP [cytosol] + H2O [cytosol] + L-Alanine [extracellular space] → ADP [cytosol] + L-Alanine [cytosol] + H+ [cytosol] + Phosphate [cytosol] | several | - | WP_013424381.1 and WP_013426032.1 and WP_013427849.1 and WP_013427850.1 and WP_013427851.1 | -
L-arabinose transport via proton symport | L-Arabinose [extracellular space] + H+ [extracellular space] ⇌ L-Arabinose [cytosol] + H+ [cytosol] | several | - | WP_013424340.1 | -
BMNt | Bimane [cytosol] ⇌ Bimane [extracellular space] | several | - | - | -
Butanesulfonate transport via ABC system | ATP [cytosol] + H2O [cytosol] + Butanesulfonate [extracellular space] → ADP [cytosol] + H+ [cytosol] + Phosphate [cytosol] + Butanesulfonate [cytosol] | several | - | - | -
Calcium efflux  via ABC system | ATP [cytosol] + Calcium [cytosol] + H2O [cytosol] → ADP [cytosol] + H+ [cytosol] + Phosphate [cytosol] + Calcium [extracellular space] | several | 3.6.3, 3.6.3.8 | WP_013423861.1 | -
Choline transport via ABC system | ATP [cytosol] + H2O [cytosol] + Choline [extracellular space] → ADP [cytosol] + Choline [cytosol] + H+ [cytosol] + Phosphate [cytosol] | several | - | WP_013421314.1 and WP_013421316.1 and WP_013421317.1 and WP_095522683.1 | -
Choline sulfate transport in via ABC system | ATP [cytosol] + H2O [cytosol] + Choline sulfate [extracellular space] → ADP [cytosol] + H+ [cytosol] + Phosphate [cytosol] + Choline sulfate [cytosol] | several | - | - | -
Chloride transport via proton antiport (2:1) (periplasm) | H+ [cytosol] + 2 Chloride [extracellular space] ⇌ 2 Chloride [cytosol] + H+ [extracellular space] | several | - | - | -
Cobalt (Co+2) transport via diffusion (extracellular to cytoplasm) | Co2+ [cytosol] ⇌ Co2+ [extracellular space] | several | - | WP_013421775.1 | -
Cytosine transport in via proton symport | Cytosine [extracellular space] + H+ [extracellular space] → Cytosine [cytosol] + H+ [cytosol] | several | - | WP_013427682.1 | -
Ethanesulfonate transport via ABC system | ATP [cytosol] + H2O [cytosol] + Ethanesulfonate [extracellular space] → ADP [cytosol] + H+ [cytosol] + Phosphate [cytosol] + Ethanesulfonate [cytosol] | several | - | - | -
Iron (II) transport via ABC system | ATP [cytosol] + H2O [cytosol] + Fe2+ [extracellular space] → ADP [cytosol] + Fe2+ [cytosol] + H+ [cytosol] + Phosphate [cytosol] | several | - | WP_013425654.1 and WP_013425655.1 | -
Iron (III) transport via ABC system | ATP [cytosol] + H2O [cytosol] + Fe3+ [extracellular space] → ADP [cytosol] + Fe3+ [cytosol] + H+ [cytosol] + Phosphate [cytosol] | several | 3.6.3.30 | WP_013425654.1 and WP_013425655.1 | -
Ferric iron uptake, plasma membrane | Fe3+ [extracellular space] → Fe3+ [cytosol] | several | - | WP_013427460.1 and WP_013427461.1 and WP_013427462.1 | -
D-galactose transport via ABC system | ATP [cytosol] + H2O [cytosol] + D-Galactose [extracellular space] → ADP [cytosol] + D-Galactose [cytosol] + H+ [cytosol] + Phosphate [cytosol] | several | 3.6.3.17 | WP_013423571.1 | -
D galactose transport in via proton symport | D-Galactose [extracellular space] + H+ [extracellular space] → D-Galactose [cytosol] + H+ [cytosol] | several | - | WP_013424340.1 | -
D-galacturonate transport via proton symport, reversible | D-Galacturonate [extracellular space] + H+ [extracellular space] ⇌ D-Galacturonate [cytosol] + H+ [cytosol] | several | - | WP_013425396.1 | -
D-glucose transport via ABC system | ATP [cytosol] + H2O [cytosol] + D-Glucose [extracellular space] → ADP [cytosol] + D-Glucose [cytosol] + H+ [cytosol] + Phosphate [cytosol] | several | 3.6.3.17 | WP_013425167.1 and WP_013425169.1 and WP_041261126.1 | -
D-glucuronate transport via proton symport, reversible | D-Glucuronate [extracellular space] + H+ [extracellular space] ⇌ D-Glucuronate [cytosol] + H+ [cytosol] | several | - | WP_013425396.1 | -
L-glutamine transport via ABC system | ATP [cytosol] + H2O [cytosol] + L-Glutamine [extracellular space] → ADP [cytosol] + L-Glutamine [cytosol] + H+ [cytosol] + Phosphate [cytosol] | several | 3.6.3.21 | WP_013425411.1 and WP_013425412.1 and WP_013425413.1 and WP_013425414.1 | -
L-glutamate transport via ABC system | ATP [cytosol] + H2O [cytosol] + L-Glutamate [extracellular space] → ADP [cytosol] + L-Glutamate [cytosol] + H+ [cytosol] + Phosphate [cytosol] | several | 3.6.3.21 | WP_013422013.1 and WP_013422014.1 | -
Glucan transport via ATP transporter | ATP [cytosol] + H2O [cytosol] + Beta-1,3/1,4-glucan (Barley, n=6, Glc beta1->3,4 Glc) [extracellular space] → ADP [cytosol] + H+ [cytosol] + Phosphate [cytosol] + Beta-1,3/1,4-glucan (Barley, n=6, Glc beta1->3,4 Glc) [cytosol] | several | - | - | -
Glucan transport via ATP transporter | ATP [cytosol] + H2O [cytosol] + Beta-1,3/1,4-glucan (Barley, n=4, Glc beta1->3,4 Glc) [extracellular space] → ADP [cytosol] + H+ [cytosol] + Phosphate [cytosol] + Beta-1,3/1,4-glucan (Barley, n=4, Glc beta1->3,4 Glc) [cytosol] | several | - | - | -
Glycine betaine transport via ABC system | ATP [cytosol] + H2O [cytosol] + Glycine betaine [extracellular space] → ADP [cytosol] + Glycine betaine [cytosol] + H+ [cytosol] + Phosphate [cytosol] | several | - | WP_013421314.1 and WP_013421316.1 and WP_013421317.1 and WP_095522683.1 | -
Glycine betaine transport via proton symport, reversible | Glycine betaine [extracellular space] + H+ [extracellular space] ⇌ Glycine betaine [cytosol] + H+ [cytosol] | several | - | - | -
Sn-Glycerol 3-phosphate transport via ABC system | ATP [cytosol] + H2O [cytosol] + Glycerol 3-phosphate [extracellular space] → ADP [cytosol] + Glycerol 3-phosphate [cytosol] + H+ [cytosol] + Phosphate [cytosol] | several | 3.6.3.20 | WP_013425809.1 and WP_013426696.1 and WP_013426697.1 | -
Hexanesulfonate transport via ABC system | ATP [cytosol] + H2O [cytosol] + Hexanesulfonate [extracellular space] → ADP [cytosol] + H+ [cytosol] + Phosphate [cytosol] + Hexanesulfonate [cytosol] | several | - | - | -
L-isoleucine transport via ABC system | ATP [cytosol] + H2O [cytosol] + L-Isoleucine [extracellular space] → ADP [cytosol] + H+ [cytosol] + L-Isoleucine [cytosol] + Phosphate [cytosol] | several | - | WP_013424381.1 and WP_013426032.1 and WP_013427849.1 and WP_013427850.1 and WP_013427851.1 | -
Inosine transport in via proton symport | H+ [extracellular space] + Inosine [extracellular space] → H+ [cytosol] + Inosine [cytosol] | several | - | WP_013427682.1 | -
Inositol transport in via proton symport | H+ [extracellular space] + Myo-Inositol [extracellular space] ⇌ H+ [cytosol] + Myo-Inositol [cytosol] | several | - | - | -
Isethionate transport via ABC system | ATP [cytosol] + H2O [cytosol] + Isethionate [extracellular space] → ADP [cytosol] + H+ [cytosol] + Phosphate [cytosol] + Isethionate [cytosol] | several | - | - | -
L-leucine transport via ABC system | ATP [cytosol] + H2O [cytosol] + L-Leucine [extracellular space] → ADP [cytosol] + H+ [cytosol] + L-Leucine [cytosol] + Phosphate [cytosol] | several | - | (WP_013424381.1 and WP_013426030.1 and WP_013427849.1 and WP_013427850.1 and WP_013427851.1) or (WP_013424381.1 and WP_013426032.1 and WP_013427849.1 and WP_013427850.1 and WP_013427851.1) | -
L LACt3 | L-Lactate [cytosol] + H+ [extracellular space] → H+ [cytosol] + L-Lactate [extracellular space] | several | - | WP_013423572.1 | -
Laminoribiose transport via ABC-transporter | ATP [cytosol] + H2O [cytosol] + Laminaribiose [extracellular space] → ADP [cytosol] + H+ [cytosol] + Phosphate [cytosol] + Laminaribiose [cytosol] | several | - | - | -
L lysine transport out via proton antiport reversible | L-Lysine [cytosol] + H+ [extracellular space] → H+ [cytosol] + L-Lysine [extracellular space] | several | - | WP_013421558.1 | -
Maltose transport via ABC system | ATP [cytosol] + H2O [cytosol] + Maltose [extracellular space] → ADP [cytosol] + H+ [cytosol] + Maltose [cytosol] + Phosphate [cytosol] | several | 3.6.3.19 | WP_013425167.1 and WP_013425169.1 and WP_041261126.1 | -
MALTHPabc | ATP [cytosol] + H2O [cytosol] + Maltoheptaose [extracellular space] → ADP [cytosol] + H+ [cytosol] + Maltoheptaose [cytosol] + Phosphate [cytosol] | several | - | WP_013425167.1 and WP_013425169.1 and WP_041261126.1 | -
Magnesium transport in/out via permease (no H+) | Magnesium [extracellular space] → Magnesium [cytosol] | several | - | WP_013421775.1 or WP_013421937.1 or WP_013427779.1 | -
Manganese transport in via proton symport | H+ [extracellular space] + Mn2+ [extracellular space] → H+ [cytosol] + Mn2+ [cytosol] | several | - | - | -
Molybdate transport via ABC system | ATP [cytosol] + H2O [cytosol] + Molybdate [extracellular space] → ADP [cytosol] + H+ [cytosol] + Molybdate [cytosol] + Phosphate [cytosol] | several | 3.6.3.29 | - | -
Sodium proton antiporter (H:NA is 2) | Sodium [cytosol] + 2 H+ [extracellular space] → 2 H+ [cytosol] + Sodium [extracellular space] | several | - | WP_013426033.1 | -
Nickel transport via ABC system | ATP [cytosol] + H2O [cytosol] + Nickel [extracellular space] → ADP [cytosol] + H+ [cytosol] + Nickel [cytosol] + Phosphate [cytosol] | several | 3.6.3.24 | WP_013423054.1 | -
O-antigen unit (O5) translocase | H+ [periplasm] + Undecaprenyl diphosphate galactose-rhamnose-mannose-abequose-acetyl [cytosol] → H+ [cytosol] + Undecaprenyl diphosphate galactose-rhamnose-mannose-abequose-acetyl [periplasm] | several | - | - | -
O-antigen unit (O5) translocase | Undecaprenyl diphosphate galactose-rhamnose-mannose-abequose-acetyl [periplasm] → Undecaprenyl diphosphate galactose-rhamnose-mannose-abequose-acetyl [extracellular space] | several | - | - | -
Pdima translocase | Phthiocerol dimycocerosate A (Mtb) [cytosol] → Phthiocerol dimycocerosate A (Mtb) [extracellular space] | several | - | - | -
Phosphate transport via ABC system | ATP [cytosol] + H2O [cytosol] + Phosphate [extracellular space] → ADP [cytosol] + H+ [cytosol] + 2 Phosphate [cytosol] | several | 3.6.3.27 | WP_013421577.1 | -
L-proline transport via ABC system | ATP [cytosol] + H2O [cytosol] + L-Proline [extracellular space] → ADP [cytosol] + H+ [cytosol] + Phosphate [cytosol] + L-Proline [cytosol] | several | - | WP_013421314.1 and WP_013421316.1 and WP_013421317.1 and WP_095522683.1 | -
D-ribose transport via ABC system | ATP [cytosol] + H2O [cytosol] + D-Ribose [extracellular space] → ADP [cytosol] + H+ [cytosol] + Phosphate [cytosol] + D-Ribose [cytosol] | several | 3.6.3.17 | WP_013425167.1 and WP_013425169.1 and WP_041261126.1 | -
Sulfate transport in via proton symport | H+ [extracellular space] + Sulfate [extracellular space] → H+ [cytosol] + Sulfate [cytosol] | several | - | WP_013421805.1 or WP_013422147.1 | -
Spermidine transport via ABC system | ATP [cytosol] + H2O [cytosol] + Spermidine [extracellular space] → ADP [cytosol] + H+ [cytosol] + Phosphate [cytosol] + Spermidine [cytosol] | several | 3.6.3.31 | - | -
Sulfur diffusion | Sulfur [extracellular space] ⇌ Sulfur [cytosol] | several | - | none (spontaneous) | -
Sulfoacetate transport via ABC system | ATP [cytosol] + H2O [cytosol] + Sulfoacetate [extracellular space] → ADP [cytosol] + H+ [cytosol] + Phosphate [cytosol] + Sulfoacetate [cytosol] | several | - | - | -
Sulfate transport via ABC system | ATP [cytosol] + H2O [cytosol] + Sulfate [extracellular space] → ADP [cytosol] + H+ [cytosol] + Phosphate [cytosol] + Sulfate [cytosol] | several | 3.6.3.25 | WP_013425151.1 or (WP_013422286.1 and WP_013422287.1 and WP_013422288.1 and WP_013422289.1) | -
Taurine transport via ABC system | ATP [cytosol] + H2O [cytosol] + Taurine [extracellular space] → ADP [cytosol] + H+ [cytosol] + Phosphate [cytosol] + Taurine [cytosol] | several | 3.6.3.36 | WP_013424277.1 and WP_013425344.1 and WP_013425346.1 | -
Trehalose  transport via ABC system | ATP [cytosol] + H2O [cytosol] + Trehalose [extracellular space] → ADP [cytosol] + H+ [cytosol] + Phosphate [cytosol] + Trehalose [cytosol] | several | - | WP_013425167.1 and WP_013425169.1 and WP_041261126.1 | -
Thiosulfate transport via ABC system | ATP [cytosol] + H2O [cytosol] + Thiosulfate [extracellular space] → ADP [cytosol] + H+ [cytosol] + Phosphate [cytosol] + Thiosulfate [cytosol] | several | 3.6.3.25 | WP_013425151.1 or (WP_013422286.1 and WP_013422287.1 and WP_013422288.1 and WP_013422289.1) | -
Trithionate transport | Trithionate [extracellular space] → Trithionate [periplasm] | several | - | - | -
Urate permease | H+ [extracellular space] + Urate [extracellular space] ⇌ H+ [cytosol] + Urate [cytosol] | several | - | - | -
L-valine transport via ABC system | ATP [cytosol] + H2O [cytosol] + L-Valine [extracellular space] → ADP [cytosol] + H+ [cytosol] + Phosphate [cytosol] + L-Valine [cytosol] | several | - | WP_013424381.1 and WP_013426032.1 and WP_013427849.1 and WP_013427850.1 and WP_013427851.1 | -
Xylotriose ABC transport | ATP [cytosol] + H2O [cytosol] + Xylotriose [extracellular space] → ADP [cytosol] + H+ [cytosol] + Phosphate [cytosol] + Xylotriose [cytosol] | several | - | - | -
D-xylose transport via ABC system | ATP [cytosol] + H2O [cytosol] + D-Xylose [extracellular space] → ADP [cytosol] + H+ [cytosol] + Phosphate [cytosol] + D-Xylose [cytosol] | several | - | (WP_013425029.1 and WP_013425031.1 and WP_013426799.1) or (WP_013425167.1 and WP_013425169.1 and WP_041261126.1) or (WP_013426799.1 and WP_013428117.1 and WP_013428119.1) | -
Oligo-xylan ABC transport | ATP [cytosol] + H2O [cytosol] + Xylan (4 backbone units, 1 glcur side chain) [extracellular space] → ADP [cytosol] + H+ [cytosol] + Phosphate [cytosol] + Xylan (4 backbone units, 1 glcur side chain) [cytosol] | several | - | - | -
Xylobiose ABC transport | ATP [cytosol] + H2O [cytosol] + Xylobiose [extracellular space] → ADP [cytosol] + H+ [cytosol] + Phosphate [cytosol] + Xylobiose [cytosol] | several | - | - | -
D-xylose transport in via proton symport | H+ [extracellular space] + D-Xylose [extracellular space] → H+ [cytosol] + D-Xylose [cytosol] | several | - | WP_013424340.1 | -
Copper transport via ABC system | ATP [cytosol] + H2O [cytosol] + Cu2+ [extracellular space] → ADP [cytosol] + Cu2+ [cytosol] + H+ [cytosol] + Phosphate [cytosol] | several | 3.6.3.4 | WP_013427404.1 | -
Copper export via ATPase | ATP [cytosol] + Cu2+ [cytosol] + H2O [cytosol] → ADP [cytosol] + H+ [cytosol] + Phosphate [cytosol] + Cu2+ [extracellular space] | several | 3.6.3.4 | WP_013425842.1 or WP_013427404.1 | -
Potassium ABC transporter | ATP [cytosol] + H2O [cytosol] + Potassium [extracellular space] → ADP [cytosol] + H+ [cytosol] + Potassium [cytosol] + Phosphate [cytosol] | several | 3.6.3.12 | WP_013424189.1 and WP_013424190.1 and WP_013424191.1 | -
NAKtr | Potassium [cytosol] + Sodium [extracellular space] → Sodium [cytosol] + Potassium [extracellular space] | several | - | WP_013425926.1 | -
Potassium transport via uniport (facilitated diffusion) | Potassium [extracellular space] → Potassium [cytosol] | several | - | WP_013422741.1 | -
Zinc transport out via antiport | Zinc [cytosol] + H+ [extracellular space] + Potassium [extracellular space] → H+ [cytosol] + Potassium [cytosol] + Zinc [extracellular space] | several | - | WP_013425891.1 | -
Zinc transport via ABC system | ATP [cytosol] + H2O [cytosol] + Zinc [extracellular space] → ADP [cytosol] + H+ [cytosol] + Phosphate [cytosol] + Zinc [cytosol] | several | 3.6.3.5 | - | -

Subsystem: Transport